Organism: Rattus norvegicus (translated from human by orthology)
Modification: phosphorylation
Evidence: text mining, prediction, high-throughput screens or automatic expansion of pathway diagrams; not curated as such by hand; the effect may be indirect

Proteins and sites reported downstream:
1. Foxo1: Ser316 [NCI-PID; PMID 11980723]; Ser319 [NCI-PID; PMID 11980723]

Upstream protein: Csnk1g2